MapMan bin: Protein homeostasis > ubiquitin-proteasome system > ubiquitin-fold protein conjugation > ubiquitin conjugation (ubiquitylation) > ubiquitin-ligase E3 activities > RING-domain E3 ligase activities > RING-H2-class ligase activities
Species: Helianthus annuus
Database: MapMan bin assignment (PLAZA 5.0)
Identifier: 19.2.2.1.4.3.3
Parent bin: Protein homeostasis > ubiquitin-proteasome system > ubiquitin-fold protein conjugation > ubiquitin conjugation (ubiquitylation) > ubiquitin-ligase E3 activities > RING-domain E3 ligase activities
Child terms with annotated genes: Protein homeostasis > ubiquitin-proteasome system > ubiquitin-fold protein conjugation > ubiquitin conjugation (ubiquitylation) > ubiquitin-ligase E3 activities > RING-domain E3 ligase activities > RING-H2-class ligase activities > ATL-subclass ligase (114); Protein homeostasis > ubiquitin-proteasome system > ubiquitin-fold protein conjugation > ubiquitin conjugation (ubiquitylation) > ubiquitin-ligase E3 activities > RING-domain E3 ligase activities > RING-H2-class ligase activities > BTL-subclass ligase (20); Protein homeostasis > ubiquitin-proteasome system > ubiquitin-fold protein conjugation > ubiquitin conjugation (ubiquitylation) > ubiquitin-ligase E3 activities > RING-domain E3 ligase activities > RING-H2-class ligase activities > CTL-subclass ligase (33); Protein homeostasis > ubiquitin-proteasome system > ubiquitin-fold protein conjugation > ubiquitin conjugation (ubiquitylation) > ubiquitin-ligase E3 activities > RING-domain E3 ligase activities > RING-H2-class ligase activities > ubiquitin protein ligase (BRIZ) (2); Protein homeostasis > ubiquitin-proteasome system > ubiquitin-fold protein conjugation > ubiquitin conjugation (ubiquitylation) > ubiquitin-ligase E3 activities > RING-domain E3 ligase activities > RING-H2-class ligase activities > ubiquitin protein ligase (RIN) (2); Protein homeostasis > ubiquitin-proteasome system > ubiquitin-fold protein conjugation > ubiquitin conjugation (ubiquitylation) > ubiquitin-ligase E3 activities > RING-domain E3 ligase activities > RING-H2-class ligase activities > ubiquitin protein ligase (RFI2) (6); Protein homeostasis > ubiquitin-proteasome system > ubiquitin-fold protein conjugation > ubiquitin conjugation (ubiquitylation) > ubiquitin-ligase E3 activities > RING-domain E3 ligase activities > RING-H2-class ligase activities > ubiquitin protein ligase (RIE1) (15); Protein homeostasis > ubiquitin-proteasome system > ubiquitin-fold protein conjugation > ubiquitin conjugation (ubiquitylation) > ubiquitin-ligase E3 activities > RING-domain E3 ligase activities > RING-H2-class ligase activities > ubiquitin protein ligase (BRH) (4)

Protein homeostasis > ubiquitin-proteasome system > ubiquitin-fold protein conjugation > ubiquitin conjugation (ubiquitylation) > ubiquitin-ligase E3 activities > RING-domain E3 ligase activities > RING-H2-class ligase activities > ATL-subclass ligase (114):
HanXRQChr09g0265971, HanXRQChr14g0455681, HanXRQChr15g0483671, HanXRQChr07g0194461, HanXRQChr02g0047871, HanXRQChr14g0459461, HanXRQChr04g0121791, HanXRQChr11g0324011, HanXRQChr06g0179421, HanXRQChr17g0535441, HanXRQChr16g0523261, HanXRQChr14g0441991, HanXRQChr06g0169041, HanXRQChr02g0040631, HanXRQChr15g0484751, HanXRQChr15g0490261, HanXRQChr12g0356561, HanXRQChr10g0290971, HanXRQChr07g0190771, HanXRQChr15g0465831, HanXRQChr01g0017541, HanXRQChr06g0167581, HanXRQChr03g0083641, HanXRQChr17g0555361, HanXRQChr02g0053691,
HanXRQChr03g0084141, HanXRQChr16g0526361, HanXRQChr13g0403591, HanXRQChr10g0318521, HanXRQChr15g0468921, HanXRQChr13g0414001, HanXRQChr17g0561031, HanXRQChr17g0555521, HanXRQChr15g0465811, HanXRQChr14g0455581, HanXRQChr10g0318461, HanXRQChr15g0465941, HanXRQChr04g0094211, HanXRQChr06g0167631, HanXRQChr02g0053681, HanXRQChr01g0028231, HanXRQChr14g0444991, HanXRQChr15g0497291, HanXRQChr01g0029791, HanXRQChr11g0323981, HanXRQChr13g0392311, HanXRQChr05g0136501, HanXRQChr14g0443051, HanXRQChr17g0565301, HanXRQChr08g0213151,
HanXRQChr15g0483691, HanXRQChr14g0443041, HanXRQChr11g0323521, HanXRQChr02g0053641, HanXRQChr04g0113471, HanXRQChr16g0521031, HanXRQChr15g0465931, HanXRQChr02g0040421, HanXRQChr14g0431431, HanXRQChr04g0120851, HanXRQChr16g0520801, HanXRQChr14g0455551, HanXRQChr02g0053721, HanXRQChr16g0532091, HanXRQChr11g0337691, HanXRQChr09g0239061, HanXRQChr14g0455601, HanXRQChr05g0150601, HanXRQChr15g0495921, HanXRQChr10g0281041, HanXRQChr14g0450161, HanXRQChr11g0324001, HanXRQChr15g0465951, HanXRQChr10g0311431, HanXRQChr00c0041g0571321,
HanXRQChr16g0532061, HanXRQChr10g0290961, HanXRQChr11g0333711, HanXRQChr10g0311811, HanXRQChr16g0504901, HanXRQChr04g0106871, HanXRQChr14g0455661, HanXRQChr11g0323461, HanXRQChr03g0066331, HanXRQChr02g0053711, HanXRQChr10g0316891, HanXRQChr11g0350691, HanXRQChr10g0285481, HanXRQChr17g0570231, HanXRQChr12g0383291, HanXRQChr08g0220391, HanXRQChr15g0494371, HanXRQChr12g0383381, HanXRQChr09g0257201, HanXRQChr15g0465841, HanXRQChr03g0084121, HanXRQChr12g0371431, HanXRQChr17g0536181, HanXRQChr14g0441671, HanXRQChr14g0456381,
HanXRQChr13g0414531, HanXRQChr17g0555011, HanXRQChr01g0027881, HanXRQChr12g0356551, HanXRQChr15g0465801, HanXRQChr09g0253821, HanXRQChr12g0381001, HanXRQChr09g0244351, HanXRQChr16g0502821, HanXRQChr09g0254191, HanXRQChr02g0050881, HanXRQChr04g0096341, HanXRQChr14g0445121, HanXRQChr03g0084131

Protein homeostasis > ubiquitin-proteasome system > ubiquitin-fold protein conjugation > ubiquitin conjugation (ubiquitylation) > ubiquitin-ligase E3 activities > RING-domain E3 ligase activities > RING-H2-class ligase activities > BTL-subclass ligase (20):
HanXRQChr12g0366841, HanXRQChr17g0555651, HanXRQChr11g0327621, HanXRQChr10g0286201, HanXRQChr14g0437121, HanXRQChr08g0220981, HanXRQChr12g0374181, HanXRQChr02g0057631, HanXRQChr09g0250141, HanXRQChr16g0514281, HanXRQChr04g0125581, HanXRQChr15g0464551, HanXRQChr15g0494921, HanXRQChr07g0201591, HanXRQChr11g0322711, HanXRQChr15g0492131, HanXRQChr05g0135221, HanXRQChr16g0503341, HanXRQChr12g0369561, HanXRQChr10g0295881

Protein homeostasis > ubiquitin-proteasome system > ubiquitin-fold protein conjugation > ubiquitin conjugation (ubiquitylation) > ubiquitin-ligase E3 activities > RING-domain E3 ligase activities > RING-H2-class ligase activities > CTL-subclass ligase (33):
- HanXRQChr00c0981g0578061
- HanXRQChr01g0016191
- HanXRQChr02g0040521
- HanXRQChr02g0052101
- HanXRQChr02g0056331
- HanXRQChr03g0079821
- HanXRQChr04g0103451
- HanXRQChr05g0139681
- HanXRQChr05g0153551
- HanXRQChr05g0157311
- HanXRQChr05g0163141
- HanXRQChr06g0167451
- HanXRQChr07g0193861
- HanXRQChr08g0213251
- HanXRQChr08g0219651
- HanXRQChr08g0230541
- HanXRQChr09g0257551
- HanXRQChr09g0267451
- HanXRQChr10g0301491
- HanXRQChr10g0302391
- HanXRQChr11g0330761
- HanXRQChr11g0349931
- HanXRQChr12g0372751
- HanXRQChr13g0399681
- HanXRQChr13g0417901
- HanXRQChr14g0457221
- HanXRQChr15g0486361
- HanXRQChr15g0494261
- HanXRQChr16g0508771
- HanXRQChr16g0519791
- HanXRQChr16g0521251
- HanXRQChr17g0559771
- HanXRQChr17g0559791

Protein homeostasis > ubiquitin-proteasome system > ubiquitin-fold protein conjugation > ubiquitin conjugation (ubiquitylation) > ubiquitin-ligase E3 activities > RING-domain E3 ligase activities > RING-H2-class ligase activities > ubiquitin protein ligase (BRIZ) (2):
HanXRQChr05g0138581, HanXRQChr05g0140801

Protein homeostasis > ubiquitin-proteasome system > ubiquitin-fold protein conjugation > ubiquitin conjugation (ubiquitylation) > ubiquitin-ligase E3 activities > RING-domain E3 ligase activities > RING-H2-class ligase activities > ubiquitin protein ligase (RIN) (2):
- HanXRQChr07g0205911
- HanXRQChr14g0461391

Protein homeostasis > ubiquitin-proteasome system > ubiquitin-fold protein conjugation > ubiquitin conjugation (ubiquitylation) > ubiquitin-ligase E3 activities > RING-domain E3 ligase activities > RING-H2-class ligase activities > ubiquitin protein ligase (RFI2) (6):
- HanXRQChr04g0118031
- HanXRQChr05g0136211
- HanXRQChr09g0247861
- HanXRQChr09g0247871
- HanXRQChr09g0247921
- HanXRQChr11g0339901

Protein homeostasis > ubiquitin-proteasome system > ubiquitin-fold protein conjugation > ubiquitin conjugation (ubiquitylation) > ubiquitin-ligase E3 activities > RING-domain E3 ligase activities > RING-H2-class ligase activities > ubiquitin protein ligase (RIE1) (15):
- HanXRQChr01g0028451
- HanXRQChr01g0028461
- HanXRQChr01g0028471
- HanXRQChr01g0028481
- HanXRQChr01g0028491
- HanXRQChr02g0048301
- HanXRQChr04g0121921
- HanXRQChr05g0139141
- HanXRQChr05g0139521
- HanXRQChr06g0169761
- HanXRQChr10g0317431
- HanXRQChr13g0409501
- HanXRQChr15g0476721
- HanXRQChr17g0533431
- HanXRQChr17g0539021

Protein homeostasis > ubiquitin-proteasome system > ubiquitin-fold protein conjugation > ubiquitin conjugation (ubiquitylation) > ubiquitin-ligase E3 activities > RING-domain E3 ligase activities > RING-H2-class ligase activities > ubiquitin protein ligase (BRH) (4):
HanXRQChr03g0085941 HanXRQChr10g0309151 HanXRQChr13g0416001 HanXRQChr17g0533311
